# Carbon fixation in photosynthetic organisms - Dyella sp. GSA-30
KEGG pathway dyg00710
Organism: Dyella sp. GSA-30 (Prokaryotes > Bacteria > other Gammaproteobacteria > Dyella)
Genes are placed on KEGG's reference pathway by orthology. The organism may not use every step.
Class: Metabolism > Energy metabolism

## CAM (Crassulacean acid metabolism), dark (module M00168, complete in this genome)
1) Phosphoenolpyruvate + CO2 => Oxaloacetate. Orthophosphate + Oxaloacetate <=> H2O + Phosphoenolpyruvate + CO2 (R00345, EC 4.1.1.31). Catalysed by phosphoenolpyruvate carboxylase: ppc (DYGSA30_00420).
2) Oxaloacetate => (S)-Malate. (S)-Malate + NAD+ <=> Oxaloacetate + NADH + H+ (R00342, EC 1.1.1.37). Catalysed by malate dehydrogenase: mdh (DYGSA30_21910).

## Reductive pentose phosphate cycle (Calvin cycle) (module M00165, partly present)
1) CO2 + D-Ribulose 1,5-bisphosphate => 3-Phospho-D-glycerate. Reaction R00024. No gene is listed for this step.
2) 3-Phospho-D-glycerate => 3-Phospho-D-glyceroyl phosphate. ATP + 3-Phospho-D-glycerate <=> ADP + 3-Phospho-D-glyceroyl phosphate (R01512, EC 2.7.2.3). Catalysed by phosphoglycerate kinase: pgk (DYGSA30_16340).
3) 3-Phospho-D-glyceroyl phosphate => D-Glyceraldehyde 3-phosphate. D-Glyceraldehyde 3-phosphate + Orthophosphate + NAD+ <=> 3-Phospho-D-glyceroyl phosphate + NADH + H+ (R01061, EC 1.2.1.12). Catalysed by glyceraldehyde 3-phosphate dehydrogenase (phosphorylating): gap (DYGSA30_16230).
4) D-Glyceraldehyde 3-phosphate <=> Glycerone phosphate (R01015, EC 5.3.1.1). Catalysed by triosephosphate isomerase (TIM): tpiA (DYGSA30_35060).
5) D-Glyceraldehyde 3-phosphate + Glycerone phosphate => D-Fructose 1,6-bisphosphate. D-Fructose 1,6-bisphosphate <=> Glycerone phosphate + D-Glyceraldehyde 3-phosphate (R01068, EC 4.1.2.13). Catalysed by fructose-bisphosphate aldolase, class I: DYGSA30_16290; fructose-bisphosphate aldolase, class I: DYGSA30_21690.
6) D-Fructose 1,6-bisphosphate => D-Fructose 6-phosphate. D-Fructose 1,6-bisphosphate + H2O <=> D-Fructose 6-phosphate + Orthophosphate (R00762, EC 3.1.3.11). Catalysed by fructose-1,6-bisphosphatase I: fbp (DYGSA30_08250).
7) D-Fructose 6-phosphate + D-Glyceraldehyde 3-phosphate <=> D-Erythrose 4-phosphate + D-Xylulose 5-phosphate (R01067, EC 2.2.1.1). Catalysed by transketolase: tktA (DYGSA30_16320), DYGSA30_16640, DYGSA30_16650.
8) D-Erythrose 4-phosphate + Glycerone phosphate => Sedoheptulose 1,7-bisphosphate. Sedoheptulose 1,7-bisphosphate <=> Glycerone phosphate + D-Erythrose 4-phosphate (R01829, EC 4.1.2.13). Catalysed by fructose-bisphosphate aldolase, class I: DYGSA30_16290; fructose-bisphosphate aldolase, class I: DYGSA30_21690.
9) From the product of step 7: D-Erythrose 4-phosphate + D-Fructose 6-phosphate => Sedoheptulose 7-phosphate + D-Glyceraldehyde 3-phosphate. Sedoheptulose 7-phosphate + D-Glyceraldehyde 3-phosphate <=> D-Erythrose 4-phosphate + D-Fructose 6-phosphate (R08575, EC 2.2.1.2). Catalysed by transaldolase: tal (DYGSA30_02360).
10) From the product of step 8: Sedoheptulose 1,7-bisphosphate => Sedoheptulose 7-phosphate. Reaction R01845. No gene is listed for this step.
11) Sedoheptulose 7-phosphate + D-Glyceraldehyde 3-phosphate <=> D-Ribose 5-phosphate + D-Xylulose 5-phosphate (R01641, EC 2.2.1.1). Catalysed by transketolase: tktA, DYGSA30_16640, DYGSA30_16650.
12) D-Ribose 5-phosphate <=> D-Ribulose 5-phosphate (R01056, EC 5.3.1.6). Catalysed by ribose 5-phosphate isomerase A: rpiA (DYGSA30_01540).
13) From the product of step 11: D-Xylulose 5-phosphate => D-Ribulose 5-phosphate. D-Ribulose 5-phosphate <=> D-Xylulose 5-phosphate (R01529, EC 5.1.3.1). Catalysed by ribulose-phosphate 3-epimerase: rpe (DYGSA30_01560).
14) D-Ribulose 5-phosphate => D-Ribulose 1,5-bisphosphate. Reaction R01523. No gene is listed for this step.

## Further reactions
* (S)-Malate <=> Pyruvate + CO2. (S)-Malate + NADP+ <=> Pyruvate + CO2 + NADPH + H+ (R00216, EC 1.1.1.40). Catalysed by malate dehydrogenase (oxaloacetate-decarboxylating)(NADP+): maeB (DYGSA30_02080).

## Modules complete in this genome
* CAM (Crassulacean acid metabolism), dark (M00168)
